Organism: Phialocephala subalpina. Proteins placed by automatic annotation (unreviewed entries).

Sub-pathway: 4-aminobenzoate from chorismate
Step 1 of 2: aminodeoxychorismate synthase (EC 2.6.1.85). Genes: PAC_10064 (A0A1L7X581)
  chorismate + L-glutamine = 4-amino-4-deoxychorismate + L-glutamate [RHEA:11672]

Sub-pathway: 7,8-dihydrofolate from 2-amino-4-hydroxy-6-hydroxymethyl-7,8-dihydropteridine diphosphate and 4-aminobenzoate
Step 1 of 2: dihydropteroate synthase (EC 2.5.1.15); 2-amino-4-hydroxy-6-hydroxymethyldihydropteridine diphosphokinase (EC 2.7.6.3); dihydroneopterin aldolase (EC 4.1.2.25). Genes: PAC_12486 (A0A1L7XC34)
  (7,8-dihydropterin-6-yl)methyl diphosphate + 4-aminobenzoate = 7,8-dihydropteroate + diphosphate [RHEA:19949]
  6-hydroxymethyl-7,8-dihydropterin + ATP = (7,8-dihydropterin-6-yl)methyl diphosphate + AMP + H(+) [RHEA:11412]
  7,8-dihydroneopterin = 6-hydroxymethyl-7,8-dihydropterin + glycolaldehyde [RHEA:10540]

Not placed at a step:
Other members. Genes: PAC_11397 (A0A1L7X905)

Pathway: tetrahydrofolate biosynthesis (cofactor biosynthesis) in Phialocephala subalpina.
